Pathway: Sphingolipid metabolism - Mesobacillus jeotgali
KEGG pathway mjo00600
Organism: Mesobacillus jeotgali (Prokaryotes > Bacteria > Bacilli > Mesobacillus)
Derived from the reference map by orthology, which does not show that the pathway is active here.
Class: Metabolism > Lipid metabolism

## Reactions
Glucosylceramide => N-Acylsphingosine. Glucosylceramide + H2O <=> D-Glucose + N-Acylsphingosine (R01498, EC 3.2.1.45). Catalysed by glucosylceramidase: FOF60_19665.
D-Glucosylsphingosine => Sphingosine. D-Glucosylsphingosine + H2O <=> D-Glucose + Sphingosine (R13178, EC 3.2.1.45). Catalysed by glucosylceramidase: FOF60_19665.
